A KEGG organism pathway
Organism: Mycetocola spongiae (Prokaryotes > Bacteria > Actinomycetota > Mycetocola)
Projected from a reference pathway through KEGG orthologs, so not all of it need apply to this organism.

Reactions:
Ammonia => L-Glutamine. ATP + L-Glutamate + Ammonia <=> ADP + Orthophosphate + L-Glutamine (R00253, EC 6.3.1.2). Catalysed by glutamine synthetase: KXZ72_01990, glnA (KXZ72_02015), KXZ72_05320.
L-Glutamate <=> Ammonia. L-Glutamate + NADP+ + H2O <=> 2-Oxoglutarate + Ammonia + NADPH + H+ (R00248, EC 1.4.1.13, 1.4.1.4). Catalysed by glutamate dehydrogenase (NADP+): gdhA (KXZ72_08955); glutamate synthase (NADPH) large chain: gltB (KXZ72_02700); glutamate synthase (NADPH) small chain: KXZ72_02705.
L-Glutamine => L-Glutamate. 2 L-Glutamate + NADP+ <=> L-Glutamine + 2-Oxoglutarate + NADPH + H+ (R00114, EC 1.4.1.13). Catalysed by glutamate synthase (NADPH) large chain: gltB; glutamate synthase (NADPH) small chain: KXZ72_02705.
CO2 => HCO3-. HCO3- + H+ <=> CO2 + H2O (R10092, EC 4.2.1.1). Catalysed by carbonic anhydrase: KXZ72_13805.
2-Nitropropane => Nitrite. Ethylnitronate + Oxygen + Reduced FMN <=> Acetaldehyde + Nitrite + FMN + H2O (R00025, EC 1.13.12.16). Catalysed by nitronate monooxygenase: KXZ72_08000.

Compounds on the reference map, across all species:
Oxygen; CO2; Ammonia; L-Glutamate; Formate; L-Glutamine; Nitrite; Carbamoyl phosphate; Hydroxylamine; Nitrate; HCO3-; Formamide; Nitric oxide; Nitrogen; Nitrile; Nitrous oxide; Cyanate; Carbamate; Hydrazine; Nitroalkane

This pathway is Nitrogen metabolism - Mycetocola spongiae.
KEGG pathway mspo00910
Class: Metabolism > Energy metabolism

The biological process of the nitrogen cycle is a complex interplay among different microorganisms catalyzing different reactions, where nitrogen is found in various oxidation states ranging from +5 in nitrate to -3 in ammonia. The core nitrogen cycle involves four reduction pathways and two oxidation pathways. Nitrogen fixation is the process of reducing atmospheric molecular nitrogen to ammonia, a biologically useful reduced form incorporated into amino acids and other vital compounds. The ability of fixing atmospheric nitrogen by the nitrogenase enzyme complex is present in restricted prokaryotes (diazotrophs). The other reduction pathways are assimilatory nitrate reduction and dissimilatory nitrate reduction both for conversion to ammonia, and denitrification. Denitrification is a respiration in which nitrate or nitrite is reduced as a terminal electron acceptor under low oxygen or anoxic conditions, producing gaseous nitrogen compounds (N2, NO and N2O) to the atmosphere. The two oxidation pathways are nitrification and anaerobic ammonium oxidation (anammox). Nitrification is the oxidation of ammonia (NH3) with oxygen into nitrite followed by the oxidation of nitrite into nitrate. The first step is performed by ammonia-oxidizing microorganisms (e.g., Nitrosomonas and Nitrosococcus) and the second step by nitrite-oxidizing microorganisms (e.g., Nitrobacter). Anammox is a biochemical process of oxidizing ammonium (NH4+) into dinitrogen gas (N2) using nitrite as an electron acceptor. It occurs in the anammoxosome, a membrane bound compartment inside the cytoplasm, of anammox bacteria (e.g., Planctomycetes).

Related pathways:
Arginine biosynthesis; Alanine, aspartate and glutamate metabolism; Cyanoamino acid metabolism; Glyoxylate and dicarboxylate metabolism; Methane metabolism; Other carbon fixation pathways
